MapMan bin: Amino acid metabolism > degradation > branched-chain amino acid > valine
Species: Arabidopsis thaliana
Database: MapMan bin assignment (PLAZA 5.0)
Identifier: 4.2.7.6
Parent bin: Amino acid metabolism > degradation > branched-chain amino acid
Child terms with annotated genes: Amino acid metabolism > degradation > branched-chain amino acid > valine > 3-hydroxyisobutyrate dehydrogenase (1); Amino acid metabolism > degradation > branched-chain amino acid > valine > methylmalonate-semialdehyde dehydrogenase (1)

Amino acid metabolism > degradation > branched-chain amino acid > valine > 3-hydroxyisobutyrate dehydrogenase (1):
AT4G20930

Amino acid metabolism > degradation > branched-chain amino acid > valine > methylmalonate-semialdehyde dehydrogenase (1):
ALDH6B2
